Organism: Dioscorea dumetorum
Source: MapMan bin assignment (PLAZA 5.0)

Component (3):
DDU191G0007, DDU193G0004, DDU274G0569

MapMan bin: Cell cycle organisation > mitosis and meiosis > meiotic recombination > DNA strand exchange > HOP2-MND1 presynaptic filament stabilization complex
Identifier: 13.3.5.4.5
Parent bin: Cell cycle organisation > mitosis and meiosis > meiotic recombination > DNA strand exchange
Child terms with annotated genes: Cell cycle organisation > mitosis and meiosis > meiotic recombination > DNA strand exchange > HOP2-MND1 presynaptic filament stabilization complex > component HOP2 (3)
